Streptomycin biosynthesis - Brachybacterium huguangmaarense
KEGG pathway bhq00521
Organism: Brachybacterium huguangmaarense (Prokaryotes > Bacteria > Actinomycetota > Brachybacterium)
Genes are placed on KEGG's reference pathway by orthology. The organism may not use every step.
Class: Metabolism > Biosynthesis of other secondary metabolites

Streptomycin is an aminocyclitol-aminoglycoside antibiotic produced by Streptomyces griseus. Streptomycin consists of aminocyclitol (streptidine), 6-deoxyhexose (streptose), and N-methyl-L-glucosamine moieties, which are formed by independent biosynthetic pathways. All of the moieties are derived from D-glucose. The streptidine moiety is synthesized via myo-inositol, which is then oxidized at C-1 and transaminated to give scyllo-inosamine. After phosphorylation, the compound is transamidinated by arginine. The same procedure is repeated at the C-3 position. The streptose moiety is made from D-glucose via a dTDP-glucose pathway. The exact biosynthetic route for the N-methyl-L-glucosamine moiety is unknown, though the biosynthetic gene cluster have been proposed.

## dTDP-L-Rha biosynthesis, Glc-1P => dTDP-L-Rha (module M00793, complete in this genome)
Step 1: D-Glucose 1-phosphate => dTDP-glucose. dTTP + D-Glucose 1-phosphate <=> Diphosphate + dTDP-glucose (R02328, EC 2.7.7.24). Catalysed by glucose-1-phosphate thymidylyltransferase: rfbA (BRM3_02290), BRM3_04945.
Step 2: dTDP-glucose => dTDP-4-oxo-6-deoxy-D-glucose. dTDP-glucose <=> dTDP-4-oxo-6-deoxy-D-glucose + H2O (R06513, EC 4.2.1.46). Catalysed by dTDP-glucose 4,6-dehydratase: rfbB (BRM3_02275), BRM3_10630.
Step 3: dTDP-4-oxo-6-deoxy-D-glucose <=> dTDP-4-dehydro-beta-L-rhamnose (R06514, EC 5.1.3.13). Catalysed by dTDP-4-dehydrorhamnose 3,5-epimerase/reductase: BRM3_02270.
Step 4: dTDP-4-dehydro-beta-L-rhamnose => dTDP-L-rhamnose. dTDP-L-rhamnose + NADP+ <=> dTDP-4-dehydro-beta-L-rhamnose + NADPH + H+ (R02777, EC 1.1.1.133). Catalysed by dTDP-4-dehydrorhamnose 3,5-epimerase/reductase: BRM3_02270.

## Further reactions
- D-Glucose 1-phosphate <=> D-Glucose 6-phosphate (R08639, EC 5.4.2.2). Catalysed by phosphoglucomutase: pgm (BRM3_02015).
- 1D-myo-Inositol 3-phosphate => myo-Inositol. 1D-myo-Inositol 3-phosphate + H2O <=> myo-Inositol + Orthophosphate (R01187, EC 3.1.3.25). Catalysed by myo-inositol-1(or 4)-monophosphatase: BRM3_13675.
- myo-Inositol => 2,4,6/3,5-Pentahydroxycyclohexanone. myo-Inositol + NAD+ <=> 2,4,6/3,5-Pentahydroxycyclohexanone + NADH + H+ (R01183, EC 1.1.1.18). Catalysed by myo-inositol 2-dehydrogenase / D-chiro-inositol 1-dehydrogenase: BRM3_03620.
- D-Glucose => D-Glucose 6-phosphate. ATP + D-Glucose <=> ADP + D-Glucose 6-phosphate (R00299, EC 2.7.1.2). Catalysed by glucokinase: BRM3_06600, BRM3_12950.

## Compounds on the reference map, across all species
D-Glucose; D-Glucose 6-phosphate; D-Glucose 1-phosphate; myo-Inositol; Streptomycin; dTDP-4-dehydro-beta-L-rhamnose; 2,4,6/3,5-Pentahydroxycyclohexanone; dTDP-glucose; Streptidine 6-phosphate; Streptomycin 6-phosphate; 1-Amino-1-deoxy-scyllo-inositol; Dihydrostreptomycin 6-phosphate; 1-Amino-1-deoxy-scyllo-inositol 4-phosphate; 1-Guanidino-1-deoxy-scyllo-inositol 4-phosphate; 1D-1-Guanidino-3-amino-1,3-dideoxy-scyllo-inositol; dTDP-L-rhamnose; dTDP-L-dihydrostreptose; 1D-myo-Inositol 3-phosphate; 1-Guanidino-1-deoxy-scyllo-inositol; 1D-1-Guanidino-1-deoxy-3-dehydro-scyllo-inositol; O-(1->4)-alpha-L-Dihydrostreptosyl-streptidine 6-phosphate; NDP-N-methyl-L-glucosamine; N1-Amidinostreptamine 6-phosphate; dTDP-4-oxo-6-deoxy-D-glucose

## Modules complete in this genome
- dTDP-L-Rha biosynthesis, Glc-1P => dTDP-L-Rha (M00793)

## Related pathways
- Polyketide sugar unit biosynthesis
